Glyoxylate cycle in Escherichia coli 55989

Class: Carbohydrate metabolism. Proteins placed by automatic annotation (unreviewed entries).

Sub-pathway: (S)-malate from isocitrate
Step 2 of 2: malate synthase (EC 2.3.3.9). Genes: aceB (EC55989_4499, B7LAV5), glcB (EC55989_3385, B7LGB5)
  glyoxylate + acetyl-CoA + H2O = (S)-malate + CoA + H(+) [RHEA:18181]
